L-lysine biosynthesis via DAP pathway in Lactococcus lactis subsp. lactis Il1403

Class: Amino-acid biosynthesis. Proteins placed by automatic annotation (unreviewed entries).

Sub-pathway: (S)-tetrahydrodipicolinate from L-aspartate
Step 1 of 4: aspartate kinase (EC 2.7.2.4). Genes: thrA (L0097, Q9CHJ1)
  L-aspartate + ATP = 4-phospho-L-aspartate + ADP [RHEA:23776]
Step 2 of 4: aspartate-semialdehyde dehydrogenase (EC 1.2.1.11). Genes: asd (L66199, Q9CF59)
  L-aspartate 4-semialdehyde + phosphate + NADP(+) = 4-phospho-L-aspartate + NADPH + H(+) [RHEA:24284]
